Organism: Liquorilactobacillus cacaonum DSM 21116. Proteins placed by automatic annotation (unreviewed entries).

Sub-pathway: (S)-lactate from pyruvate
Step 1 of 1: L-lactate dehydrogenase (EC 1.1.1.27). Genes: ldh (FC80_GL000055, A0A0R2CYX4)
  (S)-lactate + NAD(+) = pyruvate + NADH + H(+) [RHEA:23444]

Pathway: pyruvate fermentation to lactate (fermentation) in Liquorilactobacillus cacaonum DSM 21116.
